Organism: Solanum lycopersicum
Source: MapMan bin assignment (MapMan store resource 539)

Complex (16):
CAB-10A, Cab-1A, Cab-1D, Cab-3C, CAB13, CAB1B, CAB5, CAB9, CBP1, LHCP, LOC101249002, LOC101267774, LOC101268123, Solyc03g005770, Solyc04g082920, Solyc07g047850

Complex (50):
psbB, psbD, Solyc00g500200, psbC, LOC101258049, Solyc09g064580, PSBO, Solyc11g006675, psbI, psbF, LOC101252753, Solyc00g500021, psbH, Solyc00g500202, LOC101255525, PSBR, Solyc00g500026, psbK, Solyc07g150117, Solyc10g017950, Solyc00g500071, Solyc00g500132, Solyc09g065910, psbA, psbL,
psbM, psbE, Solyc00g500136, Solyc00g500054, OEE1, Solyc00g500049, Solyc00g500130, LOC101257676, psbT, Solyc00g500331, psbZ, Solyc10g045230, Solyc00g500072, Solyc05g025600, Solyc00g500206, Solyc00g500329, Solyc00g500296, Solyc12g150101, Solyc00g500024, Solyc00g500068, psbJ, PsbQ, Solyc00g500293, Solyc11g050770, PSBP

Assembly (30):
- FKBP20-2 (peptidyl-prolyl cis-trans isomerase FKBP20-2, chloroplastic)
- LOC101245698 (uncharacterized LOC101245698)
- LOC101245880 (photosystem II reaction center Psb28 protein)
- LOC101247899 (light-harvesting complex-like protein 3 isotype 2, chloroplastic)
- LOC101248227 (light-harvesting complex-like protein 3 isotype 2, chloroplastic)
- LOC101249435 (uncharacterized LOC101249435)
- LOC101250094 (protein LPA2)
- LOC101251832 (thylakoid membrane protein TERC, chloroplastic)
- LOC101252117 (protein LOW PSII ACCUMULATION 1, chloroplastic)
- LOC101257480 (protein LPA3)
- LOC101258104 (UPF0603 protein At1g54780, chloroplastic)
- LOC101259028 (uncharacterized protein PAM68-like)
- LOC101259223 (light-harvesting complex-like protein OHP2, chloroplastic)
- LOC101259493 (photosystem II stability/assembly factor HCF136, chloroplastic)
- LOC101260362 (light-harvesting complex-like protein 3 isotype 1, chloroplastic)
- LOC101260611 (sec-independent protein translocase protein TATB, chloroplastic)
- LOC101261858 (uncharacterized LOC101261858)
- LOC101262362 (thioredoxin M3, chloroplastic)
- LOC101262449 (light-harvesting complex-like protein OHP1, chloroplastic)
- LOC101262936 (uncharacterized LOC101262936)
- LOC101263137 (protein HIGH CHLOROPHYLL FLUORESCENCE PHENOTYPE 173, chloroplastic)
- LOC101267576 (uncharacterized LOC101267576)
- LOC101268617 (uncharacterized LOC101268617)
- psbN (photosystem II protein N)
- Solyc01g112060
- Solyc02g093620
- Solyc04g071930
- Solyc07g054290
- Solyc07g063190
- VKOR (vitamin K epoxide reductase)

Repair and reassembly cycle (11):
LOC101256588 ELIP ftsH6 LOC101249229 Solyc09g082700 SPA Solyc07g055320 Solyc01g005520 LOC100037730 LOC101259227 LOC543930

Photosynthetic acclimation (32):
cemA LOC101245045 LOC101246535 LOC101248140 LOC101249276 LOC101250395 LOC101251157 LOC101251929 LOC101252214 LOC101252927 LOC101253410 LOC101255370 LOC101256756 LOC101259692 LOC101260274 LOC101260607 LOC101262260 LOC101262532 LOC101262783 LOC101262900 LOC101265901 LOC101268563 LOC101268824 psbS Solyc00g500020
Solyc00g500067 Solyc01g097860 Solyc07g042820 Solyc10g074910 Solyc12g009600 VDE ZEP

MapMan bin: Photosynthesis > photophosphorylation > photosystem II
Identifier: 1.1.1
Parent bin: Photosynthesis > photophosphorylation
Child terms with annotated genes: Photosynthesis > photophosphorylation > photosystem II > LHC-II complex (16); Photosynthesis > photophosphorylation > photosystem II > PS-II complex (50); Photosynthesis > photophosphorylation > photosystem II > assembly (30); Photosynthesis > photophosphorylation > photosystem II > repair and reassembly cycle (11); Photosynthesis > photophosphorylation > photosystem II > photosynthetic acclimation (32)
